Organism: Anabaenopsis circularis NIES-21. Proteins placed by automatic annotation (unreviewed entries).

Member: acyl phosphate:glycerol-3-phosphate acyltransferase (EC 2.3.1.275). Genes: plsY (NIES21_07790, A0A1Z4GBT7)
  an acyl phosphate + sn-glycerol 3-phosphate = a 1-acyl-sn-glycero-3-phosphate + phosphate [RHEA:34075]
Member: phosphate acyltransferase (EC 2.3.1.274). Genes: plsX (NIES21_53220, A0A1Z4GPN6)
  a fatty acyl-[ACP] + phosphate = an acyl phosphate + holo-[ACP] [RHEA:42292]

Pathway: phospholipid metabolism (lipid metabolism) in Anabaenopsis circularis NIES-21.
